Organism: Fibrisoma montanum. Proteins placed by automatic annotation (unreviewed entries).

Sub-pathway: prephenate from chorismate
Step 1 of 1: chorismate mutase (EC 5.4.99.5); prephenate dehydratase (EC 4.2.1.51). Genes: DYU11_17665 (A0A418M6Z2)
  chorismate = prephenate [RHEA:13897]
  prephenate + H(+) = 3-phenylpyruvate + CO2 + H2O [RHEA:21648]

Pathway: prephenate biosynthesis (metabolic intermediate biosynthesis) in Fibrisoma montanum.
